Adenosylcobalamin biosynthesis in Edaphobacillus lindanitolerans

Class: Cofactor biosynthesis. Proteins placed by automatic annotation (unreviewed entries).

Sub-pathway: adenosylcobalamin from cob(II)yrinate a,c-diamide
Step 2 of 7: corrinoid adenosyltransferase (EC 2.5.1.17). Genes: SAMN05428946_0538 (A0A1U7PHU6), SAMN05428946_2982 (A0A1U7PQU7)
  2 cob(II)alamin + reduced [electron-transfer flavoprotein] + 2 ATP = 2 adenosylcob(III)alamin + 2 triphosphate + oxidized [electron-transfer flavoprotein] + 3 H(+) [RHEA:28671]
  2 cob(II)yrinate a,c diamide + reduced [electron-transfer flavoprotein] + 2 ATP = 2 adenosylcob(III)yrinate a,c-diamide + 2 triphosphate + oxidized [electron-transfer flavoprotein] + 3 H(+) [RHEA:11528]
Step 5 of 7: adenosylcobinamide-phosphate guanylyltransferase (EC 2.7.7.62); adenosylcobinamide kinase (EC 2.7.1.156). Genes: SAMN05428946_0543 (A0A1U7PMA6)
  adenosylcob(III)inamide phosphate + GTP + H(+) = adenosylcob(III)inamide-GDP + diphosphate [RHEA:22712]
  adenosylcob(III)inamide + ATP = adenosylcob(III)inamide phosphate + ADP + H(+) [RHEA:15769]
  adenosylcob(III)inamide + GTP = adenosylcob(III)inamide phosphate + GDP + H(+) [RHEA:15765]
Step 7 of 7: adenosylcobinamide-GDP ribazoletransferase (EC 2.7.8.26). Genes: cobS (SAMN05428946_0541, A0A1U7PJC7)
  alpha-ribazole 5'-phosphate + adenosylcob(III)inamide-GDP = adenosylcob(III)alamin 5'-phosphate + GMP + H(+) [RHEA:23560]
  alpha-ribazole + adenosylcob(III)inamide-GDP = adenosylcob(III)alamin + GMP + H(+) [RHEA:16049]

Not placed at a step:
Member: threonine-phosphate decarboxylase (EC 4.1.1.81). Genes: SAMN05428946_0544 (A0A1U7PLY1)
  O-phospho-L-threonine + H(+) = (R)-1-aminopropan-2-yl phosphate + CO2 [RHEA:11492]
Other members. Genes: SAMN05428946_0539 (A0A1U7PJT8), cobD (SAMN05428946_0545, A0A1U7PLV5), cobQ (SAMN05428946_0542, A0A1U7PMD7)
